Ubiquinone biosynthesis in Dickeya chrysanthemi Ech1591

Class: Cofactor biosynthesis. Proteins placed by automatic annotation (unreviewed entries).

Member: chorismate lyase (EC 4.1.3.40). Genes: ubiC (Dd1591_3528, C6CKH4)
  chorismate = 4-hydroxybenzoate + pyruvate [RHEA:16505]
Member: 4-hydroxybenzoate polyprenyltransferase (EC 2.5.1.39). Genes: ubiA (Dd1591_3527, C6CKH3)
  all-trans-octaprenyl diphosphate + 4-hydroxybenzoate = 4-hydroxy-3-(all-trans-octaprenyl)benzoate + diphosphate [RHEA:27782]
Member: 2-methoxy-6-polyprenyl-1,4-benzoquinol methylase (EC 2.1.1.201); demethylmenaquinone methyltransferase (EC 2.1.1.163). Genes: ubiE (Dd1591_3915, C6CNC2)
  a 2-methoxy-6-(all-trans-polyprenyl)benzene-1,4-diol + S-adenosyl-L-methionine = a 5-methoxy-2-methyl-3-(all-trans-polyprenyl)benzene-1,4-diol + S-adenosyl-L-homocysteine + H(+) [RHEA:28286]
  a 2-demethylmenaquinol + S-adenosyl-L-methionine = a menaquinol + S-adenosyl-L-homocysteine + H(+) [RHEA:42640]
Member: 4-hydroxy-3-polyprenylbenzoate decarboxylase (EC 4.1.1.98). Genes: ubiD (Dd1591_3906, C6CNB3)
  a 4-hydroxy-3-(all-trans-polyprenyl)benzoate + H(+) = a 2-(all-trans-polyprenyl)phenol + CO2 [RHEA:41680]
Member: 3-demethylubiquinol 3-O-methyltransferase (EC 2.1.1.64); 2-polyprenyl-6-hydroxyphenol methylase (EC 2.1.1.222). Genes: ubiG (Dd1591_3020, C6CQP8)
  a 3-demethylubiquinol + S-adenosyl-L-methionine = a ubiquinol + S-adenosyl-L-homocysteine + H(+) [RHEA:44380]
  a 3-(all-trans-polyprenyl)benzene-1,2-diol + S-adenosyl-L-methionine = a 2-methoxy-6-(all-trans-polyprenyl)phenol + S-adenosyl-L-homocysteine + H(+) [RHEA:31411]
Other members. Genes: ubiK (Dd1591_3264, C6CHX8), ubiT (Dd1591_3455, C6CJN5), ubiU (Dd1591_3456, C6CJN6), ubiV (Dd1591_3457, C6CJN7), Dd1591_3595 (C6CKP0), Dd1591_3596 (C6CKP1), ubiB (Dd1591_3913, C6CNC0), ubiJ (Dd1591_3914, C6CNC1), Dd1591_2947 (C6CPW8)
